A KEGG organism pathway
Organism: Corynebacterium endometrii (Prokaryotes > Bacteria > Actinomycetota > Corynebacterium)
Projected from a reference pathway through KEGG orthologs, so not all of it need apply to this organism.

Reaction sequence 1 (genes listed for only part of it)
1) GTP => 2,5-Diamino-6-(5-phospho-D-ribosylamino)pyrimidin-4(3H)-one. GTP + 4 H2O <=> Formate + 2,5-Diamino-6-(5-phospho-D-ribosylamino)pyrimidin-4(3H)-one + 2 Orthophosphate (R00425, EC 3.5.4.25). Catalysed by 3,4-dihydroxy 2-butanone 4-phosphate synthase / GTP cyclohydrolase II: ribBA (CENDO_06085).
2) 2,5-Diamino-6-(5-phospho-D-ribosylamino)pyrimidin-4(3H)-one => 5-Amino-6-(5'-phosphoribosylamino)uracil. 2,5-Diamino-6-(5-phospho-D-ribosylamino)pyrimidin-4(3H)-one + H2O <=> 5-Amino-6-(5'-phosphoribosylamino)uracil + Ammonia (R03459, EC 3.5.4.26). Catalysed by diaminohydroxyphosphoribosylaminopyrimidine deaminase / 5-amino-6-(5-phosphoribosylamino)uracil reductase: ribD (CENDO_06100).
3) 5-Amino-6-(5'-phosphoribosylamino)uracil => 5-Amino-6-(5'-phospho-D-ribitylamino)uracil. 5-Amino-6-(5'-phospho-D-ribitylamino)uracil + NADP+ <=> 5-Amino-6-(5'-phosphoribosylamino)uracil + NADPH + H+ (R03458, EC 1.1.1.193). Catalysed by diaminohydroxyphosphoribosylaminopyrimidine deaminase / 5-amino-6-(5-phosphoribosylamino)uracil reductase: ribD.
4) 5-Amino-6-(5'-phospho-D-ribitylamino)uracil => 5-Amino-6-(1-D-ribitylamino)uracil. Reaction R07280. No gene is listed for this step.
5) New starting compound: D-Ribulose 5-phosphate => L-3,4-Dihydroxybutan-2-one 4-phosphate. D-Ribulose 5-phosphate <=> L-3,4-Dihydroxybutan-2-one 4-phosphate + Formate (R07281, EC 4.1.99.12). Catalysed by 3,4-dihydroxy 2-butanone 4-phosphate synthase / GTP cyclohydrolase II: ribBA.
6) 5-Amino-6-(1-D-ribitylamino)uracil + L-3,4-Dihydroxybutan-2-one 4-phosphate => 6,7-Dimethyl-8-(D-ribityl)lumazine. 5-Amino-6-(1-D-ribitylamino)uracil + L-3,4-Dihydroxybutan-2-one 4-phosphate <=> 6,7-Dimethyl-8-(D-ribityl)lumazine + 2 H2O + Orthophosphate (R04457, EC 2.5.1.78). Catalysed by 6,7-dimethyl-8-ribityllumazine synthase: ribH (CENDO_06080).
7) 6,7-Dimethyl-8-(D-ribityl)lumazine => Riboflavin. 2 6,7-Dimethyl-8-(D-ribityl)lumazine <=> Riboflavin + 5-Amino-6-(1-D-ribitylamino)uracil (R00066, EC 2.5.1.9). Catalysed by riboflavin synthase: ribE (CENDO_06090).
8) Riboflavin => FMN. ATP + Riboflavin <=> ADP + FMN (R00549, EC 2.7.1.26). Catalysed by riboflavin kinase / FMN adenylyltransferase: ribF (CENDO_06960).
9) FMN => FAD. ATP + FMN <=> Diphosphate + FAD (R00161, EC 2.7.7.2). Catalysed by riboflavin kinase / FMN adenylyltransferase: ribF.

Further reactions
FMN => Reduced FMN. Reduced FMN + NADP+ <=> FMN + NADPH + H+ (R05706, EC 1.5.1.38). Catalysed by FMN reductase: CENDO_05170.

Compounds on the reference map, across all species
FAD; GTP; FMN; D-Ribulose 5-phosphate; Dimethylallyl diphosphate; Riboflavin; Ribitol; Reduced riboflavin; 5-Amino-6-(5'-phosphoribosylamino)uracil; 2,5-Diamino-6-(5-phospho-D-ribosylamino)pyrimidin-4(3H)-one; FADH2; Prenol; Lumichrome; Reduced FMN; Dimethylbenzimidazole; 6,7-Dimethyl-8-(D-ribityl)lumazine; 5-Amino-6-(5'-phospho-D-ribitylamino)uracil; 5-Amino-6-(1-D-ribitylamino)uracil; 7-Hydroxy-6-methyl-8-ribityllumazine; L-3,4-Dihydroxybutan-2-one 4-phosphate; 2-Amino-5-formylamino-6-(5-phospho-D-ribosylamino)pyrimidin-4(3H)-one; 2,5-Diamino-6-(5-phospho-D-ribitylamino)pyrimidin-4(3H)-one; Dimethylallyl phosphate; Prenylated FMNH2

This pathway is Riboflavin metabolism - Corynebacterium endometrii.
KEGG pathway cee00740
Class: Metabolism > Metabolism of cofactors and vitamins

Related pathways
Pentose phosphate pathway; Pentose and glucuronate interconversions; Purine metabolism; Porphyrin metabolism; Terpenoid backbone biosynthesis
